Organism: Digitaria exilis
Source: MapMan bin assignment (PLAZA 5.0)

Genes assigned to this bin (4):
Dexi5A01G0011210, Dexi5B01G0011500, Dexi5B01G0020630, Dexi5A01G0020520

MapMan bin: Lipid metabolism > lipid degradation > phospholipase activities > phospholipase A1 activities > phosphatidylglycerol lipase (PLIP1)
Identifier: 5.7.2.1.3
Parent bin: Lipid metabolism > lipid degradation > phospholipase activities > phospholipase A1 activities
